Naphthalene degradation - Bacillus tropicus
KEGG pathway btro00626
Organism: Bacillus tropicus (Prokaryotes > Bacteria > Bacilli > Bacillus)
Derived from the reference map by orthology, which does not show that the pathway is active here.
Only part of this genome's gene assignments is listed here.
Class: Metabolism > Xenobiotics biodegradation and metabolism

Reactions:
* 1-Hydroxymethylnaphthalene => 1-Naphthaldehyde. 1-Hydroxymethylnaphthalene + NAD+ <=> 1-Naphthaldehyde + NADH + H+ (R06917, EC 1.1.1.1). Catalysed by S-(hydroxymethyl)glutathione dehydrogenase / alcohol dehydrogenase: FJR70_03670; acetaldehyde dehydrogenase / alcohol dehydrogenase: adhE (FJR70_15645); alcohol dehydrogenase, propanol-preferring: adhP (FJR70_08295).
* (2-Naphthyl)methanol => 2-Naphthaldehyde. (2-Naphthyl)methanol + NAD+ <=> 2-Naphthaldehyde + NADH + H+ (R06927, EC 1.1.1.1). Catalysed by S-(hydroxymethyl)glutathione dehydrogenase / alcohol dehydrogenase: FJR70_03670; acetaldehyde dehydrogenase / alcohol dehydrogenase: adhE; alcohol dehydrogenase, propanol-preferring: adhP.
